Molybdopterin biosynthesis in Ciona savignyi

Class: Cofactor biosynthesis. Proteins placed by automatic annotation (unreviewed entries).

Member: molybdopterin synthase (EC 2.8.1.12). Genes: ENSCSAVG00000007566.1 (H2Z5M7)
  2 [molybdopterin-synthase sulfur-carrier protein]-C-terminal-Gly-aminoethanethioate + cyclic pyranopterin phosphate + H2O = molybdopterin + 2 [molybdopterin-synthase sulfur-carrier protein]-C-terminal Gly-Gly + 2 H(+) [RHEA:26333]
Member: molybdopterin molybdotransferase (EC 2.10.1.1); molybdopterin adenylyltransferase (EC 2.7.7.75). Genes: ENSCSAVG00000000102.1 (H2Y4D3), ENSCSAVG00000006507.1 (H2Z0L5)
  adenylyl-molybdopterin + molybdate = Mo-molybdopterin + AMP + H(+) [RHEA:35047]
  molybdopterin + ATP + H(+) = adenylyl-molybdopterin + diphosphate [RHEA:31331]
Member: cyclic pyranopterin monophosphate synthase (EC 4.6.1.17). Genes: ENSCSAVG00000005987.1 (H2YXT8)
  (8S)-3',8-cyclo-7,8-dihydroguanosine 5'-triphosphate = cyclic pyranopterin phosphate + diphosphate [RHEA:49580]
